# Chloroalkane and chloroalkene degradation - Neorhizobium galegae bv. officinalis bv. officinalis HAMBI 1141
KEGG pathway ngl00625
Organism: Neorhizobium galegae bv. officinalis bv. officinalis HAMBI 1141 (Prokaryotes > Bacteria > Alphaproteobacteria > Neorhizobium)
Derived from the reference map by orthology, which does not show that the pathway is active here.
Class: Metabolism > Xenobiotics biodegradation and metabolism

Reactions
  Chloroacetaldehyde => Chloroacetic acid. Chloroacetaldehyde + NAD+ + H2O <=> Chloroacetic acid + NADH + H+ (R05286, EC 1.2.1.3). Catalysed by aldehyde dehydrogenase (NAD+): RG1141_PA09500, RG1141_CH27990.
  Chloroacetic acid => Glycolate. Chloroacetic acid + H2O <=> Glycolate + Hydrochloric acid (R05287, EC 3.8.1.2, 3.8.1.3). Catalysed by 2-haloacid dehalogenase: RG1141_CH06480, RG1141_PA09540; haloacetate dehalogenase: RG1141_PA12050, RG1141_PA10740.
  trans-3-Chloro-2-propene-1-ol => trans-3-Chloroallyl aldehyde. trans-3-Chloro-2-propene-1-ol + NAD+ <=> trans-3-Chloroallyl aldehyde + NADH + H+ (R05233, EC 1.1.1.1). Catalysed by alcohol dehydrogenase: RG1141_CH24440; S-(hydroxymethyl)glutathione dehydrogenase / alcohol dehydrogenase: RG1141_CH18520; alcohol dehydrogenase, propanol-preferring: RG1141_CH03510, RG1141_PA01930.
  trans-3-Chloroallyl aldehyde => trans-3-Chloroacrylic acid. trans-3-Chloroallyl aldehyde + H2O <=> trans-3-Chloroacrylic acid + 2 H+ (R05237, EC 1.2.1.3). Catalysed by aldehyde dehydrogenase (NAD+): RG1141_PA09500, RG1141_CH27990.
  cis-3-Chloro-2-propene-1-ol => cis-3-Chloroallyl aldehyde. cis-3-Chloro-2-propene-1-ol + NAD+ <=> cis-3-Chloroallyl aldehyde + NADH + H+ (R05234, EC 1.1.1.1). Catalysed by alcohol dehydrogenase: RG1141_CH24440; S-(hydroxymethyl)glutathione dehydrogenase / alcohol dehydrogenase: RG1141_CH18520; alcohol dehydrogenase, propanol-preferring: RG1141_CH03510, RG1141_PA01930.
  cis-3-Chloroallyl aldehyde => cis-3-Chloroacrylic acid. cis-3-Chloroallyl aldehyde + H2O <=> cis-3-Chloroacrylic acid + 2 H+ (R05238, EC 1.2.1.3). Catalysed by aldehyde dehydrogenase (NAD+): RG1141_PA09500, RG1141_CH27990.
  Acetylene => Ethylene. Acetylene + Reduced ferredoxin + 2 H+ + ATP + H2O <=> Ethylene + Oxidized ferredoxin + ADP + Orthophosphate (R05496, EC 1.18.6.1). Catalysed by nitrogenase molybdenum-iron protein alpha chain: nifD (RG1141_PB00680); nitrogenase iron protein NifH: nifH (RG1141_PB00670); nitrogenase molybdenum-iron protein beta chain: nifK (RG1141_PB00690).
